Pathway: Graft-versus-host disease - Lutra lutra (Eurasian river otter)
KEGG pathway llv05332
Organism: Lutra lutra (Eurasian river otter) (Eukaryotes > Animals > Mammals > Carnivora)
The steps and any description are KEGG's general ones. This genome's genes are matched to them by orthology.
Class: Human Diseases > Immune disease

Interactions and regulation (reference wiring, genes placed by orthology)
FASLG activates FAS.
CD80/CD86 activates CD28.
125099812 [MHC1] group (125099812 [MHC1], 125101548 [MHC1], 125101549 [MHC1], 125101800 [MHC1], 125101803 [MHC1], 125101804 [MHC1], 125101807 [MHC1], 125101827 [MHC1], 125102525 [MHC1]) has lost its interaction with 125088834 [KIR3DL] group (125088834 [KIR3DL], 125106962 [KLRC1], 125106963 [KLRC1], 125106964 [KLRC1], 125107327 [KLRC1], 125107329 [KLRC1], 125107330 [KLRC1], 125107332 [KLRC1], 125107356 [KLRC1], 125107891 [KLRD1]).

Genes
125104493: mast cell protease 1A-like [K01353; EC 3.4.21.79]
125104667: granzyme B-like [K01353; EC 3.4.21.79]
TNF (125103142): tumor necrosis factor isoform X1 [K03156]
IL1A (125109147): interleukin 1 alpha [K04383]
FASLG (125086282): tumor necrosis factor ligand superfamily member 6 [K04389]
FAS (125084890): tumor necrosis factor receptor superfamily member 6-like [K04390]
IL1B (125109148): interleukin-1 beta [K04519]
IFNG (125107054): interferon gamma [K04687]
IL6 (125081177): interleukin 6 [K05405]
CD80 (125097777): T-lymphocyte activation antigen CD80-like [K05412]
CD86 (125103669): T-lymphocyte activation antigen CD86-like isoform X1 [K05413]
IL2 (125093350): interleukin-2 [K05429]
CD28 (125096335): T-cell-specific surface glycoprotein CD28 isoform X1 [K06470]
125107891: natural killer cells antigen CD94-like isoform X1 [K06516]
125106962: NKG2-C type II integral membrane protein-like [K06541]
125106963: NKG2-C type II integral membrane protein-like [K06541]
125106964: NKG2-A/NKG2-B type II integral membrane protein-like [K06541]
125107327: NKG2-A/NKG2-B type II integral membrane protein-like [K06541]
125107329: NKG2-F type II integral membrane protein-like [K06541]
125107330: NKG2-A/NKG2-B type II integral membrane protein-like [K06541]
125107332: NKG2-C type II integral membrane protein-like [K06541]
125107356: NKG2-A/NKG2-B type II integral membrane protein-like [K06541]
125099812: H-2 class I histocompatibility antigen, Q10 alpha chain-like [K06751]
125101548: uncharacterized protein LOC125101548 [K06751]
125101549: class I histocompatibility antigen, Gogo-OKO alpha chain-like [K06751]
125101800: HLA class I histocompatibility antigen, alpha chain G-like isoform X1 [K06751]
125101803: DLA class I histocompatibility antigen, A9/A9 alpha chain-like isoform X1 [K06751]
125101804: DLA class I histocompatibility antigen, A9/A9 alpha chain-like [K06751]
125101807: LOW QUALITY PROTEIN: DLA class I histocompatibility antigen, A9/A9 alpha chain-like [K06751]
125101827: DLA class I histocompatibility antigen, A9/A9 alpha chain-like [K06751]
125102525: LOW QUALITY PROTEIN: DLA class I histocompatibility antigen, A9/A9 alpha chain-like [K06751]
125101704: HLA class II histocompatibility antigen, DQ alpha 2 chain-like isoform X1 [K06752]
125101705: HLA class II histocompatibility antigen, DQ beta 1 chain-like isoform X1 [K06752]
125101706: SLA class II histocompatibility antigen, DQ haplotype D alpha chain-like isoform X1 [K06752]
125102650: HLA class II histocompatibility antigen, DM beta chain-like isoform X1 [K06752]
125102651: HLA class II histocompatibility antigen, DM alpha chain-like [K06752]
125103079: LOW QUALITY PROTEIN: HLA class II histocompatibility antigen, DP beta 1 chain-like [K06752]
125103096: HLA class II histocompatibility antigen, DO alpha chain-like [K06752]
125103134: RLA class II histocompatibility antigen, DP alpha-1 chain-like [K06752]
125103156: DLA class II histocompatibility antigen, DR-1 beta chain [K06752]
125103158: HLA class II histocompatibility antigen, DR alpha chain [K06752]
125103275: HLA class II histocompatibility antigen, DO beta chain-like [K06752]
PRF1 (125084642): perforin 1 [K07818]
125088834: LOW QUALITY PROTEIN: putative killer cell immunoglobulin-like receptor like protein KIR3DP1 [K07980]
